MapMan bin: Cell cycle organisation > mitosis and meiosis > meiotic recombination > meiotic double strand break processing > MRE11-RAD50-NBS1 (MRN) complex
Species: Zostera marina
Database: MapMan bin assignment (PLAZA 5.0)
Identifier: 13.3.5.3.1
Parent bin: Cell cycle organisation > mitosis and meiosis > meiotic recombination > meiotic double strand break processing
Child terms with annotated genes: Cell cycle organisation > mitosis and meiosis > meiotic recombination > meiotic double strand break processing > MRE11-RAD50-NBS1 (MRN) complex > component MRE11 (1); Cell cycle organisation > mitosis and meiosis > meiotic recombination > meiotic double strand break processing > MRE11-RAD50-NBS1 (MRN) complex > component RAD50 (1); Cell cycle organisation > mitosis and meiosis > meiotic recombination > meiotic double strand break processing > MRE11-RAD50-NBS1 (MRN) complex > component NBS1 (1)

Cell cycle organisation > mitosis and meiosis > meiotic recombination > meiotic double strand break processing > MRE11-RAD50-NBS1 (MRN) complex > component MRE11 (1):
Zosma03g18770

Cell cycle organisation > mitosis and meiosis > meiotic recombination > meiotic double strand break processing > MRE11-RAD50-NBS1 (MRN) complex > component RAD50 (1):
Zosma04g01470

Cell cycle organisation > mitosis and meiosis > meiotic recombination > meiotic double strand break processing > MRE11-RAD50-NBS1 (MRN) complex > component NBS1 (1):
- Zosma03g21070
